IMP biosynthesis via salvage pathway in Pseudooceanicola algae

Class: Purine metabolism. Proteins placed by automatic annotation (unreviewed entries).

Sub-pathway: IMP from hypoxanthine
Step 1 of 1: hypoxanthine phosphoribosyltransferase (EC 2.4.2.8). Genes: hpt (PSAL_010020, A0A418SEH9)
  GMP + diphosphate = guanine + 5-phospho-alpha-D-ribose 1-diphosphate [RHEA:25424]
  IMP + diphosphate = hypoxanthine + 5-phospho-alpha-D-ribose 1-diphosphate [RHEA:17973]
